Arginine and proline metabolism - Shewanella cyperi
KEGG pathway scyp00330
Organism: Shewanella cyperi (Prokaryotes > Bacteria > other Gammaproteobacteria > Shewanella)
Genes are placed on KEGG's reference pathway by orthology. The organism may not use every step.
Only part of this genome's gene assignments is listed here.
Class: Metabolism > Amino acid metabolism

## Proline degradation, proline => glutamate (module M00970, complete in this genome)
(1) L-Proline => (S)-1-Pyrroline-5-carboxylate. L-Proline + Quinone <=> (S)-1-Pyrroline-5-carboxylate + Hydroquinone (R01253, EC 1.5.5.2). Catalysed by RHH-type transcriptional regulator, proline utilization regulon repressor / proline dehydrogenase / delta 1-pyrroline-5-carboxylate dehydrogenase: putA (JYB88_03600).
(2) (S)-1-Pyrroline-5-carboxylate <=> L-Glutamate 5-semialdehyde. L-Glutamate 5-semialdehyde <=> (S)-1-Pyrroline-5-carboxylate + H2O (R03314). Non-enzymatic.
(3) L-Glutamate 5-semialdehyde => L-Glutamate. L-Glutamate 5-semialdehyde + NADP+ + H2O <=> L-Glutamate + NADPH + H+ (R13148, EC 1.2.1.88). Catalysed by RHH-type transcriptional regulator, proline utilization regulon repressor / proline dehydrogenase / delta 1-pyrroline-5-carboxylate dehydrogenase: putA.

## Arginine succinyltransferase pathway, arginine => glutamate (module M00879, partly present)
(1) L-Arginine => N2-Succinyl-L-arginine. Succinyl-CoA + L-Arginine <=> CoA + N2-Succinyl-L-arginine (R00832, EC 2.3.1.109). Catalysed by arginine N-succinyltransferase: astA (JYB88_09545), astA (JYB88_14830).
(2) N2-Succinyl-L-arginine => N2-Succinyl-L-ornithine. N2-Succinyl-L-arginine + 2 H2O <=> N2-Succinyl-L-ornithine + CO2 + 2 Ammonia (R04189, EC 3.5.3.23). Catalysed by succinylarginine dihydrolase: astB (JYB88_06705).
(3) N2-Succinyl-L-ornithine => N-Succinyl-L-glutamate 5-semialdehyde. Reaction R04217.
(4) N-Succinyl-L-glutamate 5-semialdehyde => N-Succinyl-L-glutamate. N-Succinyl-L-glutamate 5-semialdehyde + NAD+ + H2O <=> N-Succinyl-L-glutamate + NADH + H+ (R05049, EC 1.2.1.71). Catalysed by succinylglutamic semialdehyde dehydrogenase: astD (JYB88_09550), astD (JYB88_14825).
(5) N-Succinyl-L-glutamate => L-Glutamate. N-Succinyl-L-glutamate + H2O <=> L-Glutamate + Succinate (R00411, EC 3.5.1.96). Catalysed by succinylglutamate desuccinylase: astE (JYB88_09120).

## Polyamine biosynthesis, arginine => agmatine => putrescine => spermidine (module M00133, partly present)
(1) L-Arginine => Agmatine. L-Arginine <=> Agmatine + CO2 (R00566, EC 4.1.1.19). Catalysed by arginine decarboxylase: speA (JYB88_07750).
(2) Agmatine => Putrescine. Agmatine + H2O <=> Putrescine + Urea (R01157, EC 3.5.3.11). Catalysed by agmatinase: speB (JYB88_07760).
(3) New starting compound: S-Adenosyl-L-methionine => S-Adenosylmethioninamine. Reaction R00178.
(4) S-Adenosylmethioninamine + Putrescine => Spermidine. Reaction R01920.

## Further reactions
  gamma-L-Glutamylputrescine => gamma-Glutamyl-gamma-aminobutyraldehyde. gamma-L-Glutamylputrescine + H2O + Oxygen <=> gamma-Glutamyl-gamma-aminobutyraldehyde + Ammonia + Hydrogen peroxide (R07415, EC 1.4.3.-). Catalysed by gamma-glutamylputrescine oxidase: JYB88_03410.
  L-Glutamate => L-Glutamyl 5-phosphate. ATP + L-Glutamate <=> ADP + L-Glutamyl 5-phosphate (R00239, EC 2.7.2.11). Catalysed by glutamate 5-kinase: proB (JYB88_12850).
  L-Glutamate 5-semialdehyde => L-Glutamate. L-Glutamate 5-semialdehyde + NAD+ + H2O <=> L-Glutamate + NADH + H+ (R00245, EC 1.2.1.88). Catalysed by RHH-type transcriptional regulator, proline utilization regulon repressor / proline dehydrogenase / delta 1-pyrroline-5-carboxylate dehydrogenase: putA.
  (S)-1-Pyrroline-5-carboxylate => L-Glutamate. (S)-1-Pyrroline-5-carboxylate + NAD+ + 2 H2O <=> L-Glutamate + NADH + H+ (R00707, EC 1.2.1.88). Catalysed by RHH-type transcriptional regulator, proline utilization regulon repressor / proline dehydrogenase / delta 1-pyrroline-5-carboxylate dehydrogenase: putA.
  L-4-Hydroxyglutamate semialdehyde => L-erythro-4-Hydroxyglutamate. L-erythro-4-Hydroxyglutamate + NADH + H+ <=> L-4-Hydroxyglutamate semialdehyde + NAD+ + H2O (R05051, EC 1.2.1.88). Catalysed by RHH-type transcriptional regulator, proline utilization regulon repressor / proline dehydrogenase / delta 1-pyrroline-5-carboxylate dehydrogenase: putA.
  L-erythro-4-Hydroxyglutamate => (4R)-4-Hydroxy-2-oxoglutarate. L-erythro-4-Hydroxyglutamate + 2-Oxoglutarate <=> (4R)-4-Hydroxy-2-oxoglutarate + L-Glutamate (R05052, EC 2.6.1.1). Catalysed by aspartate aminotransferase: JYB88_09010.
  L-1-Pyrroline-3-hydroxy-5-carboxylate => L-erythro-4-Hydroxyglutamate. L-1-Pyrroline-3-hydroxy-5-carboxylate + NAD+ + 2 H2O <=> L-erythro-4-Hydroxyglutamate + NADH + H+ (R04444, EC 1.2.1.88). Catalysed by RHH-type transcriptional regulator, proline utilization regulon repressor / proline dehydrogenase / delta 1-pyrroline-5-carboxylate dehydrogenase: putA.
  L-1-Pyrroline-3-hydroxy-5-carboxylate => L-erythro-4-Hydroxyglutamate. L-1-Pyrroline-3-hydroxy-5-carboxylate + NADP+ + 2 H2O <=> L-erythro-4-Hydroxyglutamate + NADPH + H+ (R04445, EC 1.2.1.88). Catalysed by RHH-type transcriptional regulator, proline utilization regulon repressor / proline dehydrogenase / delta 1-pyrroline-5-carboxylate dehydrogenase: putA.

## Modules complete in this genome
  Proline biosynthesis, glutamate => proline (M00015)
  Proline degradation, proline => glutamate (M00970)
